Organism: Beta vulgaris
Source: MapMan bin assignment (PLAZA 5.0)

Genes assigned to this bin (1):
- EL10Ac5g12141

MapMan bin: Chromatin organisation > post-translational histone modification > histone acetylation > NuA4 histone acetyltransferase complex > helicase component RVB
Identifier: 12.3.1.1.4
Parent bin: Chromatin organisation > post-translational histone modification > histone acetylation > NuA4 histone acetyltransferase complex
